A KEGG organism pathway
Organism: Comamonas resistens (Prokaryotes > Bacteria > Betaproteobacteria > Comamonas)
The steps and any description are KEGG's general ones. This genome's genes are matched to them by orthology.

[Reactions]
- D-Glucose 1-phosphate => UDP-glucose. UTP + D-Glucose 1-phosphate <=> Diphosphate + UDP-glucose (R00289, EC 2.7.7.9). Catalysed by UTP--glucose-1-phosphate uridylyltransferase: galU (QMY55_17660).
- D-Glucose 6-phosphate <=> D-Fructose 6-phosphate (R00771, EC 5.3.1.9). Catalysed by glucose-6-phosphate isomerase: pgi (QMY55_03630).
- UDP-glucose => Cellulose. UDP-glucose + Cellulose <=> UDP + Cellulose (R02889, EC 2.4.1.12). Catalysed by cellulose synthase (UDP-forming): bcsA (QMY55_05000).

This pathway is Starch and sucrose metabolism - Comamonas resistens.
KEGG pathway crj00500
Class: Metabolism > Carbohydrate metabolism
